FMN biosynthesis in Aestuariivirga litoralis

Class: Cofactor biosynthesis. Proteins placed by automatic annotation (unreviewed entries).

Sub-pathway: FMN from riboflavin (ATP route)
Step 1 of 1: riboflavin kinase (EC 2.7.1.26); FAD synthase (EC 2.7.7.2). Genes: DK847_16200 (A0A2W2ATA7)
  riboflavin + ATP = FMN + ADP + H(+) [RHEA:14357]
  FMN + ATP + H(+) = FAD + diphosphate [RHEA:17237]
